Nitrate reduction (assimilation) in Aspergillus aculeatus ATCC 16872

Class: Nitrogen metabolism. Proteins placed by automatic annotation (unreviewed entries).

Member: nitrite reductase [NAD(P)H] (EC 1.7.1.4); nitrite reductase (NADH) (EC 1.7.1.15). Genes: ASPACDRAFT_49187 (A0A1L9X8P9)
  NH4(+) + 3 NAD(+) + 2 H2O = nitrite + 3 NADH + 5 H(+) [RHEA:24628]
  NH4(+) + 3 NADP(+) + 2 H2O = nitrite + 3 NADPH + 5 H(+) [RHEA:24632]
